Erythritol degradation in Pseudooceanicola algae

Class: Carbohydrate metabolism. Proteins placed by automatic annotation (unreviewed entries).

Member: L-erythrulose-1-phosphate isomerase (EC 5.3.1.33). Genes: tpiA (PSAL_005560, A0A418SEY0)
  L-erythrulose 1-phosphate = D-erythrulose 4-phosphate [RHEA:49588]
